One subsystem of AGORA2 Coprococcus comes ERR1022290, a genome-scale metabolic model of Coprococcus comes ERR1022290, version 2.01: 178 reactions and 21 genes (part 2 of 2).

91. anteisoheptadecanoyl-CDPdiacylglycerolsn-glycerol-3-phosphate 3-phosphatidyltransferase, EC 2.7.8.5
   CDP-1,2-dianteisoheptadecanoylglycerol (14-methyl-hexadecanoyl, anteiso-C17) + Glycerol 3-phosphate → CMP + H+ + Phosphatidylglycerophosphate (14-methyl-hexadecanoyl, anteiso-C17)  (cytosol)
   Genes: ERR1022290.contigs.RAST.CDS.2289

92. anteisoheptadecanoyl-Phosphatidylglycerophosphate phosphohydrolase, EC 3.1.3.27
   H2O + Phosphatidylglycerophosphate (14-methyl-hexadecanoyl, anteiso-C17) → Phosphatidylglycerol (14-methyl-hexadecanoyl, anteiso-C17) + phosphate  (cytosol)
   Genes: ERR1022290.contigs.RAST.CDS.1183

93. anteisoheptadecanoyl-CDPdiacylglycerol-serine O-phosphatidyltransferase, EC 2.7.8.8
   CDP-1,2-dianteisoheptadecanoylglycerol (14-methyl-hexadecanoyl, anteiso-C17) + L-serine → CMP + H+ + Phosphatidylserine (14-methyl-hexadecanoyl, anteiso-C17)  (cytosol)
   Genes: ERR1022290.contigs.RAST.CDS.152

94. anteisoheptadecanoyl-phosphatidylserine decarboxylase, EC 4.1.1.65
   H+ + Phosphatidylserine (14-methyl-hexadecanoyl, anteiso-C17) → CO2 + Phosphatidylethanolamine (14-methyl-hexadecanoyl, anteiso-C17)  (cytosol)
   Genes: ERR1022290.contigs.RAST.CDS.151

95. isotetradecanoyl-glycerol-3-phosphate O-acyltransferase, EC 2.3.1.15
   Glycerol 3-phosphate + H+ + fa1coa,Iso-C14:0 CoA Isotetradecanoyl-CoA → 1-isotetradecanoyl-sn-glycerol 3-phosphate (12-methyl-tridecanoyl, iso-C14) + CoA  (cytosol)
   Genes: ERR1022290.contigs.RAST.CDS.258 and ERR1022290.contigs.RAST.CDS.2378

96. isotetradecanoyl-1-acylglycerol-3-phosphate O-acyltransferase, EC 2.3.1.51
   1-isotetradecanoyl-sn-glycerol 3-phosphate (12-methyl-tridecanoyl, iso-C14) + fa1coa,Iso-C14:0 CoA Isotetradecanoyl-CoA → CoA + H+ + 1,2-diisotetradecanoyl-sn-glycerol 3-phosphate (12-methyl-tridecanoyl, iso-C14)  (cytosol)
   Genes: ERR1022290.contigs.RAST.CDS.531 or ERR1022290.contigs.RAST.CDS.1251

97. isotetradecanoyl-phosphatidate cytidylyltransferase, EC 2.7.7.41
   CTP + H+ + 1,2-diisotetradecanoyl-sn-glycerol 3-phosphate (12-methyl-tridecanoyl, iso-C14) → CDP-1,2-diisotetradecanoylglycerol (12-methyl-tridecanoyl, iso-C14) + Diphosphate  (cytosol)
   Genes: ERR1022290.contigs.RAST.CDS.234

98. isotetradecanoyl-CDPdiacylglycerolsn-glycerol-3-phosphate 3-phosphatidyltransferase, EC 2.7.8.5
   CDP-1,2-diisotetradecanoylglycerol (12-methyl-tridecanoyl, iso-C14) + Glycerol 3-phosphate → CMP + H+ + Phosphatidylglycerophosphate (12-methyltridecanoyl, iso-C14)  (cytosol)
   Genes: ERR1022290.contigs.RAST.CDS.2289

99. isotetradecanoyl-Phosphatidylglycerophosphate phosphohydrolase, EC 3.1.3.27
   H2O + Phosphatidylglycerophosphate (12-methyltridecanoyl, iso-C14) → Phosphatidylglycerol (12-methyltridecanoyl, iso-C14) + phosphate  (cytosol)
   Genes: ERR1022290.contigs.RAST.CDS.1183

100. isotetradecanoyl-CDPdiacylglycerol-serine O-phosphatidyltransferase, EC 2.7.8.8
   CDP-1,2-diisotetradecanoylglycerol (12-methyl-tridecanoyl, iso-C14) + L-serine → CMP + H+ + Phosphatidylserine (12-methyl-tridecanoyl, iso-C14)  (cytosol)
   Genes: ERR1022290.contigs.RAST.CDS.152

101. isotetradecanoyl-phosphatidylserine decarboxylase, EC 4.1.1.65
   H+ + Phosphatidylserine (12-methyl-tridecanoyl, iso-C14) → CO2 + Phosphatidylethanolamine (12-methyl-tridecanoyl, iso-C14)  (cytosol)
   Genes: ERR1022290.contigs.RAST.CDS.151

102. isopentadecanoyl-glycerol-3-phosphate O-acyltransferase, EC 2.3.1.15
   Glycerol 3-phosphate + H+ + fa3coa,Iso-C15:0 CoA Isopentadecanoyl-CoA → 1-isopentadecanoyl-sn-glycerol 3-phosphate (13-methyl-tetradecanoyl, iso-C15) + CoA  (cytosol)
   Genes: ERR1022290.contigs.RAST.CDS.2378 and ERR1022290.contigs.RAST.CDS.258

103. isopentadecanoyl-1-acylglycerol-3-phosphate O-acyltransferase, EC 2.3.1.51
   1-isopentadecanoyl-sn-glycerol 3-phosphate (13-methyl-tetradecanoyl, iso-C15) + fa3coa,Iso-C15:0 CoA Isopentadecanoyl-CoA → CoA + H+ + 1,2-diisopentadecanoyl-sn-glycerol 3-phosphate (13-methyl-tetradecanoyl, iso-C15)  (cytosol)
   Genes: ERR1022290.contigs.RAST.CDS.531 or ERR1022290.contigs.RAST.CDS.1251

104. isopentadecanoyl-phosphatidate cytidylyltransferase, EC 2.7.7.41
   CTP + H+ + 1,2-diisopentadecanoyl-sn-glycerol 3-phosphate (13-methyl-tetradecanoyl, iso-C15) → CDP-1,2-diisopentadecanoylglycerol (13-methyl-tetradecanoyl, iso-C15) + Diphosphate  (cytosol)
   Genes: ERR1022290.contigs.RAST.CDS.234

105. isopentadecanoyl-CDPdiacylglycerolsn-glycerol-3-phosphate 3-phosphatidyltransferase, EC 2.7.8.5
   CDP-1,2-diisopentadecanoylglycerol (13-methyl-tetradecanoyl, iso-C15) + Glycerol 3-phosphate → CMP + H+ + Phosphatidylglycerophosphate (13-methyltetradecanoyl, iso-C15)  (cytosol)
   Genes: ERR1022290.contigs.RAST.CDS.2289

106. isopentadecanoyl-Phosphatidylglycerophosphate phosphohydrolase, EC 3.1.3.27
   H2O + Phosphatidylglycerophosphate (13-methyltetradecanoyl, iso-C15) → Phosphatidylglycerol (13-methyltetradecanoyl, iso-C15) + phosphate  (cytosol)
   Genes: ERR1022290.contigs.RAST.CDS.1183

107. isopentadecanoyl-CDPdiacylglycerol-serine O-phosphatidyltransferase, EC 2.7.8.8
   CDP-1,2-diisopentadecanoylglycerol (13-methyl-tetradecanoyl, iso-C15) + L-serine → CMP + H+ + Phosphatidylserine (13-methyl-tetradecanoyl, iso-C15)  (cytosol)
   Genes: ERR1022290.contigs.RAST.CDS.152

108. isopentadecanoyl-phosphatidylserine decarboxylase, EC 4.1.1.65
   H+ + Phosphatidylserine (13-methyl-tetradecanoyl, iso-C15) → CO2 + Phosphatidylethanolamine (13-methyl-tetradecanoyl, iso-C15)  (cytosol)
   Genes: ERR1022290.contigs.RAST.CDS.151

109. isohexadecanoyl-glycerol-3-phosphate O-acyltransferase, EC 2.3.1.15
   Glycerol 3-phosphate + H+ + fa6coa,Iso-C16:0 CoA Isohexadecanoyl-CoA → 1-isohexadecanoyl-sn-glycerol 3-phosphate (14-methyl-pentadecanoyl, iso-C16) + CoA  (cytosol)
   Genes: ERR1022290.contigs.RAST.CDS.2378 and ERR1022290.contigs.RAST.CDS.258

110. isohexadecanoyl-1-acylglycerol-3-phosphate O-acyltransferase, EC 2.3.1.51
   1-isohexadecanoyl-sn-glycerol 3-phosphate (14-methyl-pentadecanoyl, iso-C16) + fa6coa,Iso-C16:0 CoA Isohexadecanoyl-CoA → CoA + H+ + 1,2-diisohexadecanoyl-sn-glycerol 3-phosphate (14-methyl-pentadecanoyl, iso-C16)  (cytosol)
   Genes: ERR1022290.contigs.RAST.CDS.531 or ERR1022290.contigs.RAST.CDS.1251

111. isohexadecanoyl-phosphatidate cytidylyltransferase, EC 2.7.7.41
   CTP + H+ + 1,2-diisohexadecanoyl-sn-glycerol 3-phosphate (14-methyl-pentadecanoyl, iso-C16) → CDP-1,2-diisohexadecanoylglycerol (14-methyl-pentadecanoyl, iso-C16) + Diphosphate  (cytosol)
   Genes: ERR1022290.contigs.RAST.CDS.234

112. isohexadecanoyl-CDPdiacylglycerolsn-glycerol-3-phosphate 3-phosphatidyltransferase, EC 2.7.8.5
   CDP-1,2-diisohexadecanoylglycerol (14-methyl-pentadecanoyl, iso-C16) + Glycerol 3-phosphate → CMP + H+ + Phosphatidylglycerophosphate (14-methylpentadecanoyl, iso-C16)  (cytosol)
   Genes: ERR1022290.contigs.RAST.CDS.2289

113. isohexadecanoyl-Phosphatidylglycerophosphate phosphohydrolase, EC 3.1.3.27
   H2O + Phosphatidylglycerophosphate (14-methylpentadecanoyl, iso-C16) → Phosphatidylglycerol (14-methylpentadecanoyl, iso-C16) + phosphate  (cytosol)
   Genes: ERR1022290.contigs.RAST.CDS.1183

114. isohexadecanoyl-CDPdiacylglycerol-serine O-phosphatidyltransferase, EC 2.7.8.8
   CDP-1,2-diisohexadecanoylglycerol (14-methyl-pentadecanoyl, iso-C16) + L-serine → CMP + H+ + Phosphatidylserine (14-methyl-pentadecanoyl, iso-C16)  (cytosol)
   Genes: ERR1022290.contigs.RAST.CDS.152

115. isohexadecanoyl-phosphatidylserine decarboxylase, EC 4.1.1.65
   H+ + Phosphatidylserine (14-methyl-pentadecanoyl, iso-C16) → CO2 + Phosphatidylethanolamine (14-methyl-pentadecanoyl, iso-C16)  (cytosol)
   Genes: ERR1022290.contigs.RAST.CDS.151

116. isoheptadecanoyl-glycerol-3-phosphate O-acyltransferase, EC 2.3.1.15
   Glycerol 3-phosphate + fa11coa, Iso-C17:0 CoA Isoheptadecanoyl-CoA → 1-isoheptadecanoyl-sn-glycerol 3-phosphate (15-methyl-hexadecanoyl, iso-C17) + CoA  (cytosol)
   Genes: ERR1022290.contigs.RAST.CDS.258 and ERR1022290.contigs.RAST.CDS.2378

117. isoheptadecanoyl-1-acylglycerol-3-phosphate O-acyltransferase, EC 2.3.1.51
   1-isoheptadecanoyl-sn-glycerol 3-phosphate (15-methyl-hexadecanoyl, iso-C17) + fa11coa, Iso-C17:0 CoA Isoheptadecanoyl-CoA → CoA + 1,2-diisoheptadecanoyl-sn-glycerol 3-phosphate (15-methyl-hexadecanoyl, iso-C17)  (cytosol)
   Genes: ERR1022290.contigs.RAST.CDS.1251 or ERR1022290.contigs.RAST.CDS.531

118. isoheptadecanoyl-phosphatidate cytidylyltransferase, EC 2.7.7.41
   CTP + H+ + 1,2-diisoheptadecanoyl-sn-glycerol 3-phosphate (15-methyl-hexadecanoyl, iso-C17) → CDP-1,2-diisoheptadecanoylglycerol (15-methyl-hexadecanoyl, iso-C17) + Diphosphate  (cytosol)
   Genes: ERR1022290.contigs.RAST.CDS.234

119. isoheptadecanoyl-CDPdiacylglycerolsn-glycerol-3-phosphate 3-phosphatidyltransferase, EC 2.7.8.5
   CDP-1,2-diisoheptadecanoylglycerol (15-methyl-hexadecanoyl, iso-C17) + Glycerol 3-phosphate → CMP + H+ + Phosphatidylglycerophosphate (15-methyl-hexadecanoyl, iso-C17)  (cytosol)
   Genes: ERR1022290.contigs.RAST.CDS.2289

120. isoheptadecanoyl-Phosphatidylglycerophosphate phosphohydrolase, EC 3.1.3.27
   H2O + Phosphatidylglycerophosphate (15-methyl-hexadecanoyl, iso-C17) → Phosphatidylglycerol (15-methyl-hexadecanoyl, iso-C17) + phosphate  (cytosol)
   Genes: ERR1022290.contigs.RAST.CDS.1183

121. isoheptadecanoyl-CDPdiacylglycerol-serine O-phosphatidyltransferase, EC 2.7.8.8
   CDP-1,2-diisoheptadecanoylglycerol (15-methyl-hexadecanoyl, iso-C17) + L-serine → CMP + H+ + Phosphatidylserine (15-methyl-hexadecanoyl, iso-C17)  (cytosol)
   Genes: ERR1022290.contigs.RAST.CDS.152

122. isoheptadecanoyl-phosphatidylserine decarboxylase, EC 4.1.1.65
   H+ + Phosphatidylserine (15-methyl-hexadecanoyl, iso-C17) → CO2 + Phosphatidylethanolamine (15-methyl-hexadecanoyl, iso-C17)  (cytosol)
   Genes: ERR1022290.contigs.RAST.CDS.151

123. glycerol-3-phosphate cytidylyltransferase, EC 2.7.7.39
   CTP + Glycerol 3-phosphate + H+ → CDPglycerol + Diphosphate  (cytosol)

124. Glycerol-3-Phosphate Dehydrogenase (NAD), EC 1.1.1.94
   Glycerol 3-phosphate + NAD+ ⇌ Dihydroxyacetone phosphate + H+ + NADH  (cytosol)
   Genes: ERR1022290.contigs.RAST.CDS.2377

125. glycerol-3-phosphate dehydrogenase (NADP), EC 1.1.1.94
   Glycerol 3-phosphate + NADP+ → Dihydroxyacetone phosphate + H+ + NADPH  (cytosol)
   Genes: ERR1022290.contigs.RAST.CDS.2377

126. Phosphatidylserine syntase (n-C14:0), EC 2.7.8.8
   CDP-1,2-ditetradecanoylglycerol + L-serine → CMP + H+ + phosphatidylserine (ditetradecanoyl, n-C14:0)  (cytosol)
   Genes: ERR1022290.contigs.RAST.CDS.152

127. Phosphatidylserine decarboxylase (n-C14:0), EC 4.1.1.65
   H+ + phosphatidylserine (ditetradecanoyl, n-C14:0) → CO2 + phosphatidylethanolamine (ditetradecanoyl, n-C14:0)  (cytosol)
   Genes: ERR1022290.contigs.RAST.CDS.151

128. diacylglycerol kinase (n-C12:0), EC 2.7.1.107
   1,2-Diacyl-sn-glycerol (didodecanoyl, n-C12:0) + ATP → ADP + H+ + 1,2-didodecanoyl-sn-glycerol 3-phosphate  (cytosol)
   Genes: ERR1022290.contigs.RAST.CDS.1036

129. diacylglycerol kinase (n-C14:0), EC 2.7.1.107
   1,2-Diacyl-sn-glycerol (ditetradecanoyl, n-C14:0) + ATP → ADP + H+ + 1,2-ditetradecanoyl-sn-glycerol 3-phosphate  (cytosol)
   Genes: ERR1022290.contigs.RAST.CDS.1036

130. diacylglycerol kinase (n-C14:1), EC 2.7.1.107
   1,2-Diacyl-sn-glycerol (ditetradec-7-enoyl, n-C14:1) + ATP → ADP + H+ + 1,2-ditetradec-7-enoyl-sn-glycerol 3-phosphate  (cytosol)
   Genes: ERR1022290.contigs.RAST.CDS.1036

131. diacylglycerol kinase (n-C16:0), EC 2.7.1.107
   1,2-Diacyl-sn-glycerol (dihexadecanoyl, n-C16:0) + ATP → ADP + H+ + 1,2-dihexadecanoyl-sn-glycerol 3-phosphate  (cytosol)
   Genes: ERR1022290.contigs.RAST.CDS.1036

132. diacylglycerol kinase (n-C16:1), EC 2.7.1.107
   1,2-Diacyl-sn-glycerol (dihexadec-9-enoyl, n-C16:1) + ATP → ADP + H+ + 1,2-dihexadec-9-enoyl-sn-glycerol 3-phosphate  (cytosol)
   Genes: ERR1022290.contigs.RAST.CDS.1036

133. diacylglycerol kinase (n-C18:0), EC 2.7.1.107
   1,2-Diacyl-sn-glycerol (dioctadecanoyl, n-C18:0) + ATP → ADP + H+ + 1,2-dioctadecanoyl-sn-glycerol 3-phosphate  (cytosol)
   Genes: ERR1022290.contigs.RAST.CDS.1036

134. diacylglycerol kinase (n-C18:1), EC 2.7.1.107
   1,2-Diacyl-sn-glycerol (dioctadec-11-enoyl, n-C18:1) + ATP → ADP + H+ + 1,2-dioctadec-11-enoyl-sn-glycerol 3-phosphate  (cytosol)
   Genes: ERR1022290.contigs.RAST.CDS.1036

135. Glycerophosphodiester Phosphodiesterase (Glycerophosphocholine), EC 3.1.4.2, 3.1.4.46
   sn-Glycero-3-phosphocholine + H2O → Choline + Glycerol 3-phosphate + H+  (cytosol)
   Genes: ERR1022290.contigs.RAST.CDS.1759 or ERR1022290.contigs.RAST.CDS.2514

136. anteisoheptadecanoyl-Diacylglycerol kinase, EC 2.7.1.107
   1,2-Dianteisoheptadecanoyl-sn-glycerol + ATP → ADP + H+ + 1,2-dianteisoheptadecanoyl-sn-glycerol 3-phosphate (14-methyl-hexadecanoyl, anteiso-C17)  (cytosol)
   Genes: ERR1022290.contigs.RAST.CDS.1036

137. anteisopentadecanoyl-Diacylglycerol kinase, EC 2.7.1.107
   1,2-Dianteisopentadecanoyl-sn-glycerol + ATP → ADP + H+ + 1,2-dianteisopentadecanoyl-sn-glycerol 3-phosphate (12-methyl-tetradecanoyl, anteiso-C15)  (cytosol)
   Genes: ERR1022290.contigs.RAST.CDS.1036

138. isoheptadecanoyl-Diacylglycerol kinase, EC 2.7.1.107
   1,2-Diisoheptadecanoyl-sn-glycerol + ATP → ADP + H+ + 1,2-diisoheptadecanoyl-sn-glycerol 3-phosphate (15-methyl-hexadecanoyl, iso-C17)  (cytosol)
   Genes: ERR1022290.contigs.RAST.CDS.1036

139. isohexadecanoyl-Diacylglycerol kinase, EC 2.7.1.107
   1,2-Diisohexadecanoyl-sn-glycerol + ATP → ADP + H+ + 1,2-diisohexadecanoyl-sn-glycerol 3-phosphate (14-methyl-pentadecanoyl, iso-C16)  (cytosol)
   Genes: ERR1022290.contigs.RAST.CDS.1036

140. isopentadecanoyl-Diacylglycerol kinase, EC 2.7.1.107
   1,2-Diisopentadecanoyl-sn-glycerol + ATP → ADP + H+ + 1,2-diisopentadecanoyl-sn-glycerol 3-phosphate (13-methyl-tetradecanoyl, iso-C15)  (cytosol)
   Genes: ERR1022290.contigs.RAST.CDS.1036

141. isotetradecanoyl-Diacylglycerol kinase, EC 2.7.1.107
   1,2-Diisotetradecanoyl-sn-glycerol + ATP → ADP + H+ + 1,2-diisotetradecanoyl-sn-glycerol 3-phosphate (12-methyl-tridecanoyl, iso-C14)  (cytosol)
   Genes: ERR1022290.contigs.RAST.CDS.1036

142. Lysophospholipase L1 (2-acylglycerophosphoethanolamine, n-C12:0), EC 3.1.1.5
   1-Acyl-sn-glycero-3-phosphoethanolamine (n-C12:0) + H2O → laurate + sn-Glycero-3-phosphoethanolamine + H+  (cytosol)
   Genes: ERR1022290.contigs.RAST.CDS.994

143. Glycerophosphodiester phosphodiesterase (Glycerophosphoethanolamine), EC 3.1.4.46
   sn-Glycero-3-phosphoethanolamine + H2O → Ethanolamine + Glycerol 3-phosphate + H+  (cytosol)
   Genes: ERR1022290.contigs.RAST.CDS.1759 or ERR1022290.contigs.RAST.CDS.2514

144. Lysophospholipase L1 (2-acylglycerophosphoethanolamine, n-C14:0), EC 3.1.1.5
   1-Acyl-sn-glycero-3-phosphoethanolamine (n-C14:0) + H2O → sn-Glycero-3-phosphoethanolamine + H+ + tetradecanoate (n-C14:0)  (cytosol)
   Genes: ERR1022290.contigs.RAST.CDS.994

145. Lysophospholipase L1 (2-acylglycerophosphoethanolamine, n-C14:1), EC 3.1.1.5
   1-Acyl-sn-glycero-3-phosphoethanolamine (n-C14:1) + H2O → sn-Glycero-3-phosphoethanolamine + H+ + tetradecenoate (n-C14:1)  (cytosol)
   Genes: ERR1022290.contigs.RAST.CDS.994

146. Lysophospholipase L1 (2-acylglycerophosphoethanolamine, n-C16:0), EC 3.1.1.5
   1-Acyl-sn-glycero-3-phosphoethanolamine (n-C16:0) + H2O → sn-Glycero-3-phosphoethanolamine + H+ + Hexadecanoate (n-C16:0)  (cytosol)
   Genes: ERR1022290.contigs.RAST.CDS.994

147. Lysophospholipase L1 (2-acylglycerophosphoethanolamine, n-C16:1), EC 3.1.1.5
   1-Acyl-sn-glycero-3-phosphoethanolamine (n-C16:1) + H2O → sn-Glycero-3-phosphoethanolamine + H+ + Hexadecenoate (n-C16:1)  (cytosol)
   Genes: ERR1022290.contigs.RAST.CDS.994

148. Lysophospholipase L1 (2-acylglycerophosphoethanolamine, n-C18:0), EC 3.1.1.5
   1-Acyl-sn-glycero-3-phosphoethanolamine (n-C18:0) + H2O → sn-Glycero-3-phosphoethanolamine + H+ + octadecanoate (n-C18:0)  (cytosol)
   Genes: ERR1022290.contigs.RAST.CDS.994

149. Lysophospholipase L1 (2-acylglycerophosphoethanolamine, n-C18:1), EC 3.1.1.5
   1-Acyl-sn-glycero-3-phosphoethanolamine (n-C18:1) + H2O → sn-Glycero-3-phosphoethanolamine + H+ + octadecenoate (n-C18:1)  (cytosol)
   Genes: ERR1022290.contigs.RAST.CDS.994

150. Lysophospholipase L1 (2-acylglycerophosphoglycerol, n-C12:0), EC 3.1.1.5
   1-Acyl-sn-glycero-3-phosphoglycerol (n-C12:0) + H2O → laurate + Glycerophosphoglycerol + H+  (cytosol)
   Genes: ERR1022290.contigs.RAST.CDS.994

151. Glycerophosphodiester phosphodiesterase (Glycerophosphoglycerol), EC 3.1.4.46
   Glycerophosphoglycerol + H2O → Glycerol 3-phosphate + Glycerol + H+  (cytosol)
   Genes: ERR1022290.contigs.RAST.CDS.2514 or ERR1022290.contigs.RAST.CDS.1759

152. Lysophospholipase L1 (2-acylglycerophosphoglycerol, n-C14:0), EC 3.1.1.5
   1-Acyl-sn-glycero-3-phosphoglycerol (n-C14:0) + H2O → Glycerophosphoglycerol + H+ + tetradecanoate (n-C14:0)  (cytosol)
   Genes: ERR1022290.contigs.RAST.CDS.994

153. Lysophospholipase L1 (2-acylglycerophosphoglycerol, n-C14:1), EC 3.1.1.5
   1-Acyl-sn-glycero-3-phosphoglycerol (n-C14:1) + H2O → Glycerophosphoglycerol + H+ + tetradecenoate (n-C14:1)  (cytosol)
   Genes: ERR1022290.contigs.RAST.CDS.994

154. Lysophospholipase L1 (2-acylglycerophosphoglycerol, n-C16:0), EC 3.1.1.5
   1-Acyl-sn-glycero-3-phosphoglycerol (n-C16:0) + H2O → Glycerophosphoglycerol + H+ + Hexadecanoate (n-C16:0)  (cytosol)
   Genes: ERR1022290.contigs.RAST.CDS.994

155. Lysophospholipase L1 (2-acylglycerophosphoglycerol, n-C16:1), EC 3.1.1.5
   1-Acyl-sn-glycero-3-phosphoglycerol (n-C16:1) + H2O → Glycerophosphoglycerol + H+ + Hexadecenoate (n-C16:1)  (cytosol)
   Genes: ERR1022290.contigs.RAST.CDS.994

156. Lysophospholipase L1 (2-acylglycerophosphoglycerol, n-C18:0), EC 3.1.1.5
   1-Acyl-sn-glycero-3-phosphoglycerol (n-C18:0) + H2O → Glycerophosphoglycerol + H+ + octadecanoate (n-C18:0)  (cytosol)
   Genes: ERR1022290.contigs.RAST.CDS.994

157. Lysophospholipase L1 (2-acylglycerophosphoglycerol, n-C18:1), EC 3.1.1.5
   1-Acyl-sn-glycero-3-phosphoglycerol (n-C18:1) + H2O → Glycerophosphoglycerol + H+ + octadecenoate (n-C18:1)  (cytosol)
   Genes: ERR1022290.contigs.RAST.CDS.994

158. Lysophospholipase L2 (2-acylglycerophosphotidate, n-C12:0), EC 3.1.1.5
   2-dodecanoyl-sn-glycerol 3-phosphate + H2O → laurate + Glycerol 3-phosphate + 2 H+  (cytosol)
   Genes: ERR1022290.contigs.RAST.CDS.994

159. Lysophospholipase L2 (2-acylglycerophosphotidate, n-C14:0), EC 3.1.1.5
   2-tetradecanoyl-sn-glycerol 3-phosphate + H2O → Glycerol 3-phosphate + 2 H+ + tetradecanoate (n-C14:0)  (cytosol)
   Genes: ERR1022290.contigs.RAST.CDS.994

160. Lysophospholipase L2 (2-acylglycerophosphotidate, n-C14:1), EC 3.1.1.5
   2-tetradec-7-enoyl-sn-glycerol 3-phosphate + H2O → Glycerol 3-phosphate + 2 H+ + tetradecenoate (n-C14:1)  (cytosol)
   Genes: ERR1022290.contigs.RAST.CDS.994

161. Lysophospholipase L2 (2-acylglycerophosphotidate, n-C16:0), EC 3.1.1.5
   2-hexadecanoyl-sn-glycerol 3-phosphate + H2O → Glycerol 3-phosphate + 2 H+ + Hexadecanoate (n-C16:0)  (cytosol)
   Genes: ERR1022290.contigs.RAST.CDS.994

162. Lysophospholipase L2 (2-acylglycerophosphotidate, n-C16:1), EC 3.1.1.5
   2-hexadec-9-enoyl-sn-glycerol 3-phosphate + H2O → Glycerol 3-phosphate + 2 H+ + Hexadecenoate (n-C16:1)  (cytosol)
   Genes: ERR1022290.contigs.RAST.CDS.994

163. Lysophospholipase L2 (2-acylglycerophosphotidate, n-C18:0), EC 3.1.1.5
   2-octadecanoyl-sn-glycerol 3-phosphate + H2O → Glycerol 3-phosphate + 2 H+ + octadecanoate (n-C18:0)  (cytosol)
   Genes: ERR1022290.contigs.RAST.CDS.994

164. Lysophospholipase L2 (2-acylglycerophosphotidate, n-C18:1), EC 3.1.1.5
   2-octadec-11-enoyl-sn-glycerol 3-phosphate + H2O → Glycerol 3-phosphate + 2 H+ + octadecenoate (n-C18:1)  (cytosol)
   Genes: ERR1022290.contigs.RAST.CDS.994

165. Lysophospholipase L2 (2-acylglycerophosphoethanolamine, n-C12:0), EC 3.1.1.5
   2-Acyl-sn-glycero-3-phosphoethanolamine (n-C12:0) + H2O → laurate + sn-Glycero-3-phosphoethanolamine + H+  (cytosol)
   Genes: ERR1022290.contigs.RAST.CDS.994

166. Lysophospholipase L2 (2-acylglycerophosphoethanolamine, n-C14:0), EC 3.1.1.5
   2-Acyl-sn-glycero-3-phosphoethanolamine (n-C14:0) + H2O → sn-Glycero-3-phosphoethanolamine + H+ + tetradecanoate (n-C14:0)  (cytosol)
   Genes: ERR1022290.contigs.RAST.CDS.994

167. Lysophospholipase L2 (2-acylglycerophosphoethanolamine, n-C14:1), EC 3.1.1.5
   2-Acyl-sn-glycero-3-phosphoethanolamine (n-C14:1) + H2O → sn-Glycero-3-phosphoethanolamine + H+ + tetradecenoate (n-C14:1)  (cytosol)
   Genes: ERR1022290.contigs.RAST.CDS.994

168. Lysophospholipase L2 (2-acylglycerophosphoethanolamine, n-C16:0), EC 3.1.1.5
   2-Acyl-sn-glycero-3-phosphoethanolamine (n-C16:0) + H2O → sn-Glycero-3-phosphoethanolamine + H+ + Hexadecanoate (n-C16:0)  (cytosol)
   Genes: ERR1022290.contigs.RAST.CDS.994

169. Lysophospholipase L2 (2-acylglycerophosphoethanolamine, n-C16:1), EC 3.1.1.5
   2-Acyl-sn-glycero-3-phosphoethanolamine (n-C16:1) + H2O → sn-Glycero-3-phosphoethanolamine + H+ + Hexadecenoate (n-C16:1)  (cytosol)
   Genes: ERR1022290.contigs.RAST.CDS.994

170. Lysophospholipase L2 (2-acylglycerophosphoethanolamine, n-C18:0), EC 3.1.1.5
   2-Acyl-sn-glycero-3-phosphoethanolamine (n-C18:0) + H2O → sn-Glycero-3-phosphoethanolamine + H+ + octadecanoate (n-C18:0)  (cytosol)
   Genes: ERR1022290.contigs.RAST.CDS.994

171. Lysophospholipase L2 (2-acylglycerophosphoethanolamine, n-C18:1), EC 3.1.1.5
   2-Acyl-sn-glycero-3-phosphoethanolamine (n-C18:1) + H2O → sn-Glycero-3-phosphoethanolamine + H+ + octadecenoate (n-C18:1)  (cytosol)
   Genes: ERR1022290.contigs.RAST.CDS.994

172. Lysophospholipase L2 (2-acylglycerophosphoglycerol, n-C12:0), EC 3.1.1.5
   2-Acyl-sn-glycero-3-phosphoglycerol (n-C12:0) + H2O → laurate + Glycerophosphoglycerol + H+  (cytosol)
   Genes: ERR1022290.contigs.RAST.CDS.994

173. Lysophospholipase L2 (2-acylglycerophosphoglycerol, n-C14:0), EC 3.1.1.5
   2-Acyl-sn-glycero-3-phosphoglycerol (n-C14:0) + H2O → Glycerophosphoglycerol + H+ + tetradecanoate (n-C14:0)  (cytosol)
   Genes: ERR1022290.contigs.RAST.CDS.994

174. Lysophospholipase L2 (2-acylglycerophosphoglycerol, n-C14:1), EC 3.1.1.5
   2-Acyl-sn-glycero-3-phosphoglycerol (n-C14:1) + H2O → Glycerophosphoglycerol + H+ + tetradecenoate (n-C14:1)  (cytosol)
   Genes: ERR1022290.contigs.RAST.CDS.994

175. Lysophospholipase L2 (2-acylglycerophosphoglycerol, n-C16:0), EC 3.1.1.5
   2-Acyl-sn-glycero-3-phosphoglycerol (n-C16:0) + H2O → Glycerophosphoglycerol + H+ + Hexadecanoate (n-C16:0)  (cytosol)
   Genes: ERR1022290.contigs.RAST.CDS.994

176. Lysophospholipase L2 (2-acylglycerophosphoglycerol, n-C16:1), EC 3.1.1.5
   2-Acyl-sn-glycero-3-phosphoglycerol (n-C16:1) + H2O → Glycerophosphoglycerol + H+ + Hexadecenoate (n-C16:1)  (cytosol)
   Genes: ERR1022290.contigs.RAST.CDS.994

177. Lysophospholipase L2 (2-acylglycerophosphoglycerol, n-C18:0), EC 3.1.1.5
   2-Acyl-sn-glycero-3-phosphoglycerol (n-C18:0) + H2O → Glycerophosphoglycerol + H+ + octadecanoate (n-C18:0)  (cytosol)
   Genes: ERR1022290.contigs.RAST.CDS.994

178. Lysophospholipase L2 (2-acylglycerophosphoglycerol, n-C18:1), EC 3.1.1.5
   2-Acyl-sn-glycero-3-phosphoglycerol (n-C18:1) + H2O → Glycerophosphoglycerol + H+ + octadecenoate (n-C18:1)  (cytosol)
   Genes: ERR1022290.contigs.RAST.CDS.994

Subsystem: Glycerophospholipid metabolism